EMBL GEMs Rhodobacter sphaeroides 2 4 1 2 4 1 ATCC BAA 808: Transport, Outer Membrane
Organism: Rhodobacter sphaeroides 2 4 1 2 4 1 ATCC BAA 808
19 reactions and 6 genes.
The model file names no subsystems; reactions are grouped by the subsystem or pathway that their identifiers have in BiGG, VMH, KEGG or MetaCyc, so a group may be only a fragment of its pathway.

- 2-Dehydro-D-gluconate [extracellular space] ⇌ 2-Dehydro-D-gluconate [periplasm]. Ketogluconate transport via diffusion  extracellular to periplasm, no gene assigned.
- 3,4-Dihydroxybenzoate [extracellular space] ⇌ 3,4-Dihydroxybenzoate [periplasm]. 3,4DHBZt2, no gene assigned.
- 4-Hydroxybenzaldehyde [extracellular space] ⇌ 4-Hydroxybenzaldehyde [periplasm]. 4-hydroxybenzaldehyde transport via diffusion (extracellular to periplasm), encoded by YP_354009.1 or YP_354093.1.
- 4-Hydroxybenzoate [extracellular space] ⇌ 4-Hydroxybenzoate [periplasm]. 4-Hydroxybenzoate transport (extracellular), encoded by YP_354009.1 or YP_354093.1.
- Arsenate [extracellular space] ⇌ Arsenate [periplasm]. Arsenate transporter (extracellular to periplasm), encoded by YP_354009.1 or YP_354093.1.
- Butanol [extracellular space] ⇌ Butanol [periplasm]. Butanol transport via diffusion (extracellular to periplasm), encoded by YP_354009.1 or YP_354093.1.
- Benzaldehyde [periplasm] ⇌ Benzaldehyde [extracellular space]. Benzaldehyde transport via diffusion (Extra-organism to periplasm), encoded by YP_354009.1 or YP_354093.1.
- Catechol [extracellular space] ⇌ Catechol [periplasm]. Catechol transport via diffusion  extracellular to periplasm, no gene assigned.
- Chromate [extracellular space] ⇌ Chromate [periplasm]. Cromate transport via diffusion (extracellular to periplasm), encoded by YP_354009.1 or YP_354093.1.
- Fe-enterobactin [extracellular space] + H+ [periplasm] → H+ [cytosol] + Fe-enterobactin [periplasm]. Fe-enterobactin transport via ton system (extracellular), no gene assigned.
- Guanine [extracellular space] ⇌ Guanine [periplasm]. Guanine transport via diffusion (extracellular to periplasm), encoded by YP_354009.1 or YP_354093.1.
- 4-Hydroxyphenylacetate [extracellular space] ⇌ 4-Hydroxyphenylacetate [periplasm]. 4-hydroxyphenylacetate transport via diffusion (extracellular to periplasm), encoded by YP_354327.1.
- KDO(2)-lipid IV(A) [periplasm] → KDO(2)-lipid IV(A) [extracellular space]. KDO(2)-lipid IV A transport via vector (periplasm to extracellular), no gene assigned.
- Toluene [extracellular space] ⇌ Toluene [periplasm]. Toluene  outer membrane porin transport, encoded by YP_354009.1 or YP_354093.1.
- Uridine [extracellular space] ⇌ Uridine [periplasm]. Uridine transport via diffusion (extracellular to periplasm), no gene assigned.
- Novobiocin [extracellular space] ⇌ Novobiocin [periplasm]. Novobiocin transport via diffusion (extracellular to periplasm), spontaneous (no gene).
- H+ [periplasm] + Novobiocin [periplasm] → H+ [cytosol] + Novobiocin [extracellular space]. Novobiocin transport via TolC system, encoded by YP_353324.1 and YP_354824.1 and YP_354825.1.
- Rifampin [extracellular space] ⇌ Rifampin [periplasm]. Rifampin transport via diffusion (extracellular to periplasm), spontaneous (no gene).
- H+ [periplasm] + Rifampin [periplasm] → H+ [cytosol] + Rifampin [extracellular space]. Rifampin transport via TolC system, encoded by YP_353324.1 and YP_354824.1 and YP_354825.1.

Genes: YP_354009.1, YP_354093.1, YP_354327.1, YP_353324.1, YP_354824.1, YP_354825.1